EMBL GEMs Rhodoferax antarcticus DSM 24876: Pyrimidine metabolism
Organism: Rhodoferax antarcticus DSM 24876
4 reactions and 3 genes.
The model file names no subsystems; reactions are grouped by the subsystem or pathway that their identifiers have in BiGG, VMH, KEGG or MetaCyc, so a group may be only a fragment of its pathway.

1. DCTP deaminase (DCTPD2), EC 3.5.4.13
   CTP + H+ + H2O -> Ammonium + UTP  (cytosol)
   Genes: WP_075587868.1

2. Nucleoside-triphosphatase (UTP) (NTP7), EC 3.6.1.5
   H2O + UTP -> H+ + Phosphate + UDP  (cytosol)
   Genes: WP_075588003.1

3. ITP:cytidine 5'-phosphotransferase (ITCY), EC 2.7.1.48
   Cytidine + ITP -> CMP + H+ + IDP  (cytosol)
   Genes: WP_075586725.1

4. Uridine kinase (ITP:Uridine) (URIK3), EC 2.7.1.48
   ITP + Uridine -> H+ + IDP + UMP  (cytosol)
   Genes: WP_075586725.1